FMN biosynthesis in Enterococcus quebecensis

Class: Cofactor biosynthesis. Proteins placed by automatic annotation (unreviewed entries).

Sub-pathway: FMN from riboflavin (ATP route)
Step 1 of 1: riboflavin kinase (EC 2.7.1.26); FAD synthase (EC 2.7.7.2). Genes: BCR23_05055 (A0A1E5GUA8)
  riboflavin + ATP = FMN + ADP + H(+) [RHEA:14357]
  FMN + ATP + H(+) = FAD + diphosphate [RHEA:17237]
